L-threonine biosynthesis in Opitutus terrae PB90-1

Class: Amino-acid biosynthesis. Proteins placed by automatic annotation (unreviewed entries).

Sub-pathway: L-threonine from L-aspartate
Step 1 of 5: aspartate kinase (EC 2.7.2.4). Genes: Oter_3519 (B1ZVC9)
  L-aspartate + ATP = 4-phospho-L-aspartate + ADP [RHEA:23776]
Step 2 of 5: aspartate-semialdehyde dehydrogenase (EC 1.2.1.11). Genes: asd (Oter_3482, B1ZV92)
  L-aspartate 4-semialdehyde + phosphate + NADP(+) = 4-phospho-L-aspartate + NADPH + H(+) [RHEA:24284]
Step 3 of 5: homoserine dehydrogenase (EC 1.1.1.3). Genes: Oter_2235 (B1ZPR5)
  L-homoserine + NADP(+) = L-aspartate 4-semialdehyde + NADPH + H(+) [RHEA:15761]
Step 4 of 5: homoserine kinase (EC 2.7.1.39). Genes: thrB (Oter_2720, B1ZVY5)
  L-homoserine + ATP = O-phospho-L-homoserine + ADP + H(+) [RHEA:13985]
Step 5 of 5: threonine synthase (EC 4.2.3.1). Genes: Oter_3518 (B1ZVC8)
  O-phospho-L-homoserine + H2O = L-threonine + phosphate [RHEA:10840]
